Target: Ifit1
Organism: Mus musculus (translated from human by orthology)
Identifier: Q64282
Protein name: Antiviral innate immune response effector IFIT1

Regulation collected from pathway and interaction resources:
Irf3 (Interferon regulatory factor 3) activates Ifit1 [HINT, SPIKE; PMID 15502848, 21952047, 12354379]
Irf9 induces transcription of Ifit1 [ExTRI, HOCOMOCO, KEGG, DoRothEA confidence C; PMID 15145216]
Stat1 induces transcription of Ifit1 [ARACNe-GTEx, DoRothEA-A, ENCODE-proximal, ORegAnno, PAZAR, DoRothEA confidence A; PMID 11991981]
Binding partners, no direction known: Eif3e [HINT, HPRD, InnateDB, SPIKE; PMID 10644362, 11118224, 15561726, 16189514]; Ifit2 [HINT, IntAct; PMID 21642987, 33961781]; Ifit3 [HINT, HPRD, HuRI, IntAct, SPIKE; PMID 21642987, 29525521, 30833792, 16189514, 25416956, 27107012, 31515488, 32296183]; Ifit3b [HINT, HPRD, HuRI, IntAct, SPIKE; PMID 21642987, 29525521, 30833792, 16189514, 25416956, 27107012, 31515488, 32296183]